L-threonine biosynthesis in Desulfosarcina alkanivorans

Class: Amino-acid biosynthesis. Proteins placed by automatic annotation (unreviewed entries).

Sub-pathway: L-threonine from L-aspartate
Step 1 of 5: aspartate kinase (EC 2.7.2.4). Genes: DSCA_14920 (A0A5K7YDJ6), DSCA_08830 (A0A5K7YE73), ask (DSCA_58430, A0A5K7YV73)
  L-aspartate + ATP = 4-phospho-L-aspartate + ADP [RHEA:23776]
Step 2 of 5: aspartate-semialdehyde dehydrogenase (EC 1.2.1.11). Genes: asd (DSCA_27100, A0A5K7YKS8)
  L-aspartate 4-semialdehyde + phosphate + NADP(+) = 4-phospho-L-aspartate + NADPH + H(+) [RHEA:24284]
Step 3 of 5: homoserine dehydrogenase (EC 1.1.1.3). Genes: DSCA_17590 (A0A5K7YIY6)
  L-homoserine + NADP(+) = L-aspartate 4-semialdehyde + NADPH + H(+) [RHEA:15761]
Step 5 of 5: threonine synthase (EC 4.2.3.1). Genes: thrC_2 (DSCA_58380, A0A5K7YTE5)
  O-phospho-L-homoserine + H2O = L-threonine + phosphate [RHEA:10840]
